A KEGG organism pathway
Organism: Sulfobacillus thermotolerans (Prokaryotes > Bacteria > Clostridia > Sulfobacillus)
The steps and any description are KEGG's general ones. This genome's genes are matched to them by orthology.

[Reaction sequence 1]
Step 1: D-Glucose 1-phosphate => dTDP-glucose. dTTP + D-Glucose 1-phosphate <=> Diphosphate + dTDP-glucose (R02328, EC 2.7.7.24). Catalysed by glucose-1-phosphate thymidylyltransferase: BXT84_05450.
Step 2: dTDP-glucose => dTDP-4-oxo-6-deoxy-D-glucose. dTDP-glucose <=> dTDP-4-oxo-6-deoxy-D-glucose + H2O (R06513, EC 4.2.1.46). Catalysed by dTDP-glucose 4,6-dehydratase: BXT84_05460.
Step 3: dTDP-4-oxo-6-deoxy-D-glucose <=> dTDP-4-dehydro-beta-L-rhamnose (R06514, EC 5.1.3.13). Catalysed by dTDP-4-dehydrorhamnose 3,5-epimerase: BXT84_05455.
Step 4: dTDP-4-dehydro-beta-L-rhamnose => dTDP-L-rhamnose. dTDP-L-rhamnose + NADP+ <=> dTDP-4-dehydro-beta-L-rhamnose + NADPH + H+ (R02777, EC 1.1.1.133). Catalysed by dTDP-4-dehydrorhamnose reductase: BXT84_14760.

[Further reactions]
D-Glucose 1-phosphate <=> D-Glucose 6-phosphate (R08639, EC 5.4.2.2). Catalysed by phosphomannomutase / phosphoglucomutase: BXT84_13110.
D-Glucose => D-Glucose 6-phosphate. ATP + D-Glucose <=> ADP + D-Glucose 6-phosphate (R00299, EC 2.7.1.2). Catalysed by glucokinase: BXT84_09145.

Name of this pathway: Streptomycin biosynthesis - Sulfobacillus thermotolerans
KEGG pathway sthr00521
Class: Metabolism > Biosynthesis of other secondary metabolites

[Modules complete in this genome]
dTDP-L-Rha biosynthesis, Glc-1P => dTDP-L-Rha (M00793)
